Organism: Mus musculus (translated from human by orthology)

Regulation collected from pathway and interaction resources:
- Tfap4 induces transcription of [this gene product] [ExTRI, SIGNOR, TRRUST, DoRothEA confidence D; PMID 21228219, 24040083]
- E2f4 (Transcription factor E2F4) regulates transcription of [this gene product] [HTRIdb; PMID 17531812]
- Binding partners, no direction known: Cep76 [HPRD, IntAct, SPIKE; PMID 16189514, 25416956, 17145710]; Ewsr1 [HPRD, SPIKE; PMID 16189514, 16713569]; Ngfr [DOMINO, Lit-BM-17, SPIKE; PMID 19131967]

Target: Sall2
Identifier: Q9QX96
Protein name: Sal-like protein 2